Disease: nuclear type mitochondrial complex I deficiency 17
Species: Mus musculus
Database: Rat Genome Database disease ontology annotations
Description: A nuclear type mitochondrial complex I deficiency that has material basis in homozygous or compound heterozygous mutation in the NDUFAF6 gene on chromosome 8q22.1.
Identifier: DOID:0112078
Synonyms: MC1DN17
Parent terms: is a autosomal recessive disease; is a nuclear type mitochondrial complex I deficiency
Evidence codes: ISO sequence orthology

Genes annotated directly (1):
- Ndufaf6 (NADH:ubiquinone oxidoreductase complex assembly factor 6): ISO from OMIM; ISO from ClinVar PMID:25741868
